Pathway: Homologous recombination - Yersinia pseudotuberculosis IP 31758 (serotype O:1b)
KEGG pathway ypi03440
Organism: Yersinia pseudotuberculosis IP 31758 (serotype O:1b) (Prokaryotes > Bacteria > Enterobacteria > Yersinia)
Derived from the reference map by orthology, which does not show that the pathway is active here.
Class: Genetic Information Processing > Replication and repair

Genes:
  recJ (YpsIP31758_0881): single-stranded-DNA-specific exonuclease RecJ [K07462; EC 3.1.-.-]
  ssb (YpsIP31758_3760): single-strand binding protein [K03111]
  YpsIP31758_B0126: single-strand binding protein family protein [K03111]
  YpsIP31758_4151: DNA replication and repair protein recF [K03629]
  recO (YpsIP31758_1138): DNA repair protein RecO [K03584]
  recR (YpsIP31758_3057): recombination protein RecR [K06187]
  recA (YpsIP31758_3240): protein RecA [K03553]
  polA (YpsIP31758_0021): DNA polymerase I [K02335; EC 2.7.7.7]
  ruvA (YpsIP31758_2031): Holliday junction DNA helicase RuvA [K03550]
  ruvB (YpsIP31758_2030): Holliday junction DNA helicase RuvB [K03551; EC 5.6.2.4]
  ruvC (YpsIP31758_2032): crossover junction endodeoxyribonuclease RuvC [K01159; EC 3.1.21.10]
  recG (YpsIP31758_0037): ATP-dependent DNA helicase RecG [K03655; EC 5.6.2.4]
  recB (YpsIP31758_0991): exodeoxyribonuclease V, beta subunit [K03582; EC 3.1.11.5]
  recC (YpsIP31758_0989): exodeoxyribonuclease V, gamma subunit [K03583; EC 3.1.11.5]
  recD (YpsIP31758_0992): exodeoxyribonuclease V, alpha subunit [K03581; EC 3.1.11.5]
  dnaE (YpsIP31758_1028): DNA polymerase III, alpha subunit [K02337; EC 2.7.7.7]
  dnaN (YpsIP31758_4152): DNA polymerase III, beta subunit [K02338; EC 2.7.7.7]
  dnaX (YpsIP31758_3059): DNA polymerase III, subunits gamma and tau [K02343; EC 2.7.7.7]
  holA (YpsIP31758_2928): DNA polymerase III, delta subunit [K02340; EC 2.7.7.7]
  holB (YpsIP31758_1584): DNA polymerase III, delta' subunit [K02341; EC 2.7.7.7]
  dnaQ (YpsIP31758_1055): DNA polymerase III, epsilon subunit [K02342; EC 2.7.7.7]
  YpsIP31758_2243: conserved hypothetical protein [K02345; EC 2.7.7.7]
  holE (YpsIP31758_2343): DNA polymerase III, theta subunit [K02345; EC 2.7.7.7]
  holC (YpsIP31758_3544): DNA polymerase III, chi subunit [K02339; EC 2.7.7.7]
  holD (YpsIP31758_3506): DNA polymerase III, psi subunit [K02344; EC 2.7.7.7]
  priA (YpsIP31758_0116): primosomal protein n' [K04066; EC 5.6.2.4]
  priB (YpsIP31758_3638): primosomal replication protein n [K02686]
  priC (YpsIP31758_3062): primosomal replication protein n'' [K04067]
